Ubiquinone and other terpenoid-quinone biosynthesis - Streptomyces fagopyri
KEGG pathway sfy00130
Organism: Streptomyces fagopyri (Prokaryotes > Bacteria > Actinomycetota > Streptomyces)
The steps and any description are KEGG's general ones. This genome's genes are matched to them by orthology.
Only part of this genome's gene assignments is listed here.
Class: Metabolism > Metabolism of cofactors and vitamins

Ubiquinone (UQ), also called coenzyme Q, and plastoquinone (PQ) are electron carriers in oxidative phosphorylation and photosynthesis, respectively. The quinoid nucleus of ubiquinone is derived from the shikimate pathway; 4-hydroxybenzoate is directly formed from chorismate in bacteria, while it can be formed from either chorismate or tyrosine in yeast. The following biosynthesis of terpenoid moiety involves reactions of prenylation, decarboxylation, and three hydroxylations alternating with three methylations. The order of these reactions are somewhat different between bacteria and yeast. Phylloquinone (vitamin K1), menaquinone (vitamin K2), and tocopherol (vitamin E) are fat-soluble vitamins. Phylloquinone is a compound present in all photosynthetic plants serving as a cofactor for photosystem I-mediated electron transport. Menaquinone is an obligatory component of the electron-transfer pathway in bacteria.

Reactions
- 2-Methoxy-6-all-trans-polyprenyl-1,4-benzoquinol => 5-Methoxy-2-methyl-3-(all-trans-polyprenyl)benzene-1,4-diol. S-Adenosyl-L-methionine + 2-Methoxy-6-all-trans-polyprenyl-1,4-benzoquinol <=> S-Adenosyl-L-homocysteine + 5-Methoxy-2-methyl-3-(all-trans-polyprenyl)benzene-1,4-diol (R09737, EC 2.1.1.201). Catalysed by demethylmenaquinone methyltransferase / 2-methoxy-6-polyprenyl-1,4-benzoquinol methylase: GFH48_17970.
- Demethylmenaquinol => Menaquinol. Demethylmenaquinol + S-Adenosyl-L-methionine <=> Menaquinol + S-Adenosyl-L-homocysteine (R09736, EC 2.1.1.163). Catalysed by demethylmenaquinone methyltransferase / 2-methoxy-6-polyprenyl-1,4-benzoquinol methylase: GFH48_17970.
- 4-Hydroxy-3-polyprenylbenzoate => 2-Polyprenylphenol. 2-Polyprenylphenol + CO2 <=> 4-Hydroxy-3-polyprenylbenzoate (R04985, EC 4.1.1.98). Catalysed by 4-hydroxy-3-polyprenylbenzoate decarboxylase: GFH48_18070; flavin prenyltransferase: GFH48_18060.
- 3-[(1-Carboxyvinyl)oxy]benzoate => 6-Amino-6-deoxyfutalosine. S-Adenosyl-L-methionine + 3-[(1-Carboxyvinyl)oxy]benzoate + H2O <=> 6-Amino-6-deoxyfutalosine + L-Methionine + HCO3- (R10667, EC 2.5.1.120). Catalysed by aminodeoxyfutalosine synthase: mqnE (GFH48_18050).
- Dehypoxanthine futalosine => Cyclic dehypoxanthine futalosine. Dehypoxanthine futalosine + S-Adenosyl-L-methionine <=> Cyclic dehypoxanthine futalosine + 5'-Deoxyadenosine + L-Methionine (R08588, EC 1.21.98.1). Catalysed by cyclic dehypoxanthinyl futalosine synthase: mqnC (GFH48_18000).
- 3-(4-Hydroxyphenyl)pyruvate => Homogentisate. 3-(4-Hydroxyphenyl)pyruvate + Oxygen <=> Homogentisate + CO2 (R02521, EC 1.13.11.27). Catalysed by 4-hydroxyphenylpyruvate dioxygenase: hppD (GFH48_24995).
- 2-Polyprenyl-6-methoxy-1,4-benzoquinone + S-Adenosyl-L-methionine <=> 2-Polyprenyl-3-methyl-6-methoxy-1,4-benzoquinone + S-Adenosyl-L-homocysteine (R08774). Catalysed by demethylmenaquinone methyltransferase / 2-methoxy-6-polyprenyl-1,4-benzoquinol methylase: GFH48_17970.
